Protein biosynthesis > mRNA quality control > Exon Junction complex (EJC) > peripheral components > component SRm160
Prasinoderma coloniale, MapMan bin assignment (PLAZA 5.0)

Identifier: 17.3.1.2.2
Parent bin: Protein biosynthesis > mRNA quality control > Exon Junction complex (EJC) > peripheral components

Genes assigned to this bin (1):
- PRCOL_00003490
